Aromatic Compounds Degradation, B Ketoadipate pathway in Jejuia pallidilutea JCM 19301
Subsystem of EMBL GEMs Jejuia pallidilutea JCM 19301, a genome-scale metabolic model of Jejuia pallidilutea JCM 19301. It holds 4 reactions and 1 gene.
The model file names no subsystems; reactions are grouped by the subsystem or pathway that their identifiers have in BiGG, VMH, KEGG or MetaCyc, so a group may be only a fragment of its pathway.

1. Dehydroshikimate dehydratase, EC 4.2.1.118
   3-Dehydroshikimate → H2O + 3,4-Dihydroxybenzoate  (cytosol)

2. Protocatechuate 3 4 dioxygenase, EC 1.13.11.3
   O2 + 3,4-Dihydroxybenzoate → 2 H+ + Cis,cis-Butadiene-1,2,4-tricarboxylate  (cytosol)

3. MUCCY kt, EC 5.5.1.2
   H+ + Cis,cis-Butadiene-1,2,4-tricarboxylate → 4-Carboxymuconolactone  (cytosol)

4. 3-oxoadipate enol-lactone hydrolase, EC 3.1.1.24
   H2O + 5-Oxo-4,5-dihydrofuran-2-acetate → H+ + 3-Oxoadipate  (cytosol)
   Genes: WP_042242163.1